One subsystem of AGORA2 Providencia stuartii MRSN 2154, a genome-scale metabolic model of Providencia stuartii MRSN 2154, version 2.01: 5 reactions and 8 genes.
Reactions are grouped by the subsystem they have in other AGORA2 strains.

1. Dimethylallyltranstransferase, EC 2.5.1.1
   Dimethylallyl diphosphate + Isopentenyl diphosphate -> Geranyl diphosphate + Diphosphate  (cytoplasm)
   Genes: (ispB or S70_RS11910) and unknown gene and (ispA or S70_RS06720) and unknown gene
   Rhea 22411; KEGG R01658; MetaNetX MNXR97512

2. Geranyltranstransferase, EC 2.5.1.10
   Geranyl diphosphate + Isopentenyl diphosphate -> Farnesyl diphosphate + Diphosphate  (cytoplasm)
   Genes: ((S70_RS11910 or ispB) and unknown gene and (ispA or S70_RS06720) and unknown gene) or S70_RS06720 or ispA
   Rhea 19364; KEGG R02003; MetaNetX MNXR99634

3. Farnesyltranstransferase, EC 2.5.1.29
   Farnesyl diphosphate + Isopentenyl diphosphate -> 2-trans,6-trans,10-trans-geranylgeranyl diphosphate(3-) + Diphosphate  (cytoplasm)
   Genes: ispB or S70_RS11910
   MetaNetX MNXR55435

4. Farnesyltranstransferase (Trans, Trans, Cis-Geranylgeranyl Diphosphate-Generating), EC 2.5.1.-
   Farnesyl diphosphate + Isopentenyl diphosphate -> Diphosphate + trans,trans,cis-Geranylgeranyl diphosphate  (cytoplasm)
   Genes: S70_RS14735
   MetaNetX MNXR99666

5. Squalene epoxidase (nad[c])
   H+ + NADH + O2 + squalene -> (S)-2,3-epoxysqualene + H2O + NAD+  (cytoplasm)
   Genes: sodB or sodA or sodC
   MetaNetX MNXR4898

Genes: ispB, S70_RS11910, ispA, S70_RS06720, S70_RS14735, sodB, sodA, sodC

Subsystem: Cholesterol metabolism